EMBL GEMs Oleispira antarctica RB 8: Membrane Lipid Metabolism
Organism: Oleispira antarctica RB 8
51 reactions and 29 genes.
The model file names no subsystems; reactions are grouped by the subsystem or pathway that their identifiers have in BiGG, VMH, KEGG or MetaCyc, so a group may be only a fragment of its pathway.

- Butanoyl-CoA + FAD ⇌ Crotonoyl-CoA + FADH2 in the cytosol. Acyl-CoA dehydrogenase (butanoyl-CoA) (EC 1.3.99.3), encoded by WP_046007836.1 or WP_046008268.1 or WP_046008858.1 or WP_046010131.1 or WP_046010136.1.
- (S)-3-Hydroxybutanoyl-CoA ⇌ Crotonoyl-CoA + H2O in the cytosol. 3-hydroxyacyl-CoA dehydratase (3-hydroxybutanoyl-CoA) (EC 4.2.1.55), encoded by WP_046007989.1 or WP_046007992.1 or WP_046008793.1 or WP_046009236.1 or WP_046010920.1 or WP_052718031.1.
- FAD + Hexanoyl-CoA (n-C6:0CoA) ⇌ FADH2 + Trans-Hex-2-enoyl-CoA in the cytosol. Acyl-CoA dehydrogenase (hexanoyl-CoA) (EC 1.3.99.3), encoded by WP_046007836.1 or WP_046008268.1 or WP_046008858.1 or WP_046010131.1 or WP_046010136.1.
- (S)-3-Hydroxyhexanoyl-CoA ⇌ H2O + Trans-Hex-2-enoyl-CoA in the cytosol. 3-hydroxyacyl-CoA dehydratase (3-hydroxyhexanoyl-CoA) (EC 4.2.1.74), encoded by WP_046007989.1 or WP_046007992.1 or WP_046008793.1 or WP_046009236.1 or WP_046010920.1 or WP_052718031.1.
- FAD + Octanoyl-CoA (n-C8:0CoA) ⇌ FADH2 + Trans-Oct-2-enoyl-CoA in the cytosol. Acyl-CoA dehydrogenase (octanoyl-CoA) (EC 1.3.99.3), encoded by WP_046007836.1 or WP_046008268.1 or WP_046008858.1 or WP_046010131.1 or WP_046010136.1.
- (S)-3-Hydroxyoctanoyl-CoA ⇌ H2O + Trans-Oct-2-enoyl-CoA in the cytosol. 3-hydroxyacyl-CoA dehydratase (3-hydroxyoctanoyl-CoA) (EC 4.2.1.74), encoded by WP_046007989.1 or WP_046007992.1 or WP_046008793.1 or WP_046009236.1 or WP_046010920.1 or WP_052718031.1.
- Dodecanoyl-CoA (n-C12:0CoA) + FAD → Trans-Dodec-2-enoyl-CoA + FADH2 in the cytosol. Acyl-CoA dehydrogenase (dodecanoyl-CoA) (EC 1.3.99.3), encoded by WP_046007836.1 or WP_046008268.1 or WP_046008858.1 or WP_046010131.1 or WP_046010136.1.
- (S)-3-Hydroxydodecanoyl-CoA ⇌ Trans-Dodec-2-enoyl-CoA + H2O in the cytosol. 3-hydroxyacyl-CoA dehydratase (3-hydroxydodecanoyl-CoA) (EC 4.2.1.74), encoded by WP_046007989.1 or WP_046007992.1 or WP_046008793.1 or WP_046009236.1 or WP_046010920.1 or WP_052718031.1.
- FAD + Tetradecanoyl-CoA (n-C14:0CoA) ⇌ FADH2 + Trans-Tetradec-2-enoyl-CoA in the cytosol. Acyl-CoA dehydrogenase (tetradecanoyl-CoA) (EC 1.3.99.3), encoded by WP_046007836.1 or WP_046008268.1 or WP_046008858.1 or WP_046010131.1 or WP_046010136.1.
- Tetradecenoyl-CoA (n-C14:1CoA) ⇌ Trans-Tetradec-2-enoyl-CoA in the cytosol. 3-cis-2-trans-enoyl-CoA isomerase (EC 5.3.3.8), encoded by WP_046007989.1 or WP_046007992.1 or WP_046008793.1 or WP_046009236.1 or WP_052718031.1 or WP_084687664.1.
- (S)-3-Hydroxytetradecanoyl-CoA ⇌ H2O + Trans-Tetradec-2-enoyl-CoA in the cytosol. 3-hydroxyacyl-CoA dehydratase (3-hydroxytetradecanoyl-CoA) (EC 4.2.1.74), encoded by WP_046007989.1 or WP_046007992.1 or WP_046008793.1 or WP_046009236.1 or WP_046010920.1 or WP_052718031.1.
- FAD + Stearoyl-CoA (n-C18:0CoA) ⇌ FADH2 + Trans-Octadec-2-enoyl-CoA in the cytosol. Acyl-CoA dehydrogenase (octadecanoyl-CoA), encoded by WP_046007836.1 or WP_046008268.1 or WP_046008858.1 or WP_046010131.1 or WP_046010136.1.
- Octadecenoyl-CoA (n-C18:1CoA) ⇌ Trans-Octadec-2-enoyl-CoA in the cytosol. 3-cis-2-trans-enoyl-CoA isomerase (EC 5.3.3.8), encoded by WP_046007989.1 or WP_046007992.1 or WP_046008793.1 or WP_046009236.1 or WP_052718031.1 or WP_084687664.1.
- (S)-3-Hydroxyoctadecanoyl-CoA ⇌ H2O + Trans-Octadec-2-enoyl-CoA in the cytosol. 3-hydroxyacyl-CoA dehydratase (3-hydroxyoctadecanoyl-CoA) (EC 4.2.1.134), encoded by WP_046007989.1 or WP_046007992.1 or WP_046008793.1 or WP_046009236.1 or WP_052718031.1.
- Hexadecenoyl-CoA (n-C16:1CoA) ⇌ Trans-Hexadec-2-enoyl-CoA in the cytosol. 3-cis-2-trans-enoyl-CoA isomerase (EC 5.3.3.8), encoded by WP_046007989.1 or WP_046007992.1 or WP_046008793.1 or WP_046009236.1 or WP_052718031.1 or WP_084687664.1.
- FAD + Palmitoyl-CoA (n-C16:0CoA) ⇌ FADH2 + Trans-Hexadec-2-enoyl-CoA in the cytosol. Acyl-CoA dehydrogenase (hexadecanoyl-CoA) (EC 1.3.99.3), encoded by WP_046007836.1 or WP_046008268.1 or WP_046008858.1 or WP_046010131.1 or WP_046010136.1.
- (S)-3-Hydroxyhexadecanoyl-CoA ⇌ H2O + Trans-Hexadec-2-enoyl-CoA in the cytosol. 3-hydroxyacyl-CoA dehydratase (3-hydroxyhexadecanoyl-CoA) (EC 4.2.1.74), encoded by WP_046007989.1 or WP_046007992.1 or WP_046008793.1 or WP_046009236.1 or WP_046010920.1 or WP_052718031.1.
- (S)-3-Hydroxybutanoyl-CoA + NAD+ → Acetoacetyl-CoA + H+ + NADH in the cytosol. 3-hydroxyacyl-CoA dehydrogenase (acetoacetyl-CoA) (EC 1.1.1.35), encoded by WP_046010133.1 or WP_046010920.1 or WP_084687664.1.
- 2 Acetyl-CoA ⇌ Acetoacetyl-CoA + CoA in the cytosol. Acetyl-CoA C-acetyltransferase (EC 2.3.1.9), encoded by WP_046008675.1 or WP_046009704.1 or WP_046010134.1 or WP_046010369.1.
- Acetoacetyl-CoA + CoA → 2 Acetyl-CoA in the cytosol. 3-ketoacyl-CoA thiolase (EC 2.3.1.9), encoded by WP_046008675.1 or WP_046009704.1 or WP_046010395.1.
- Acetyl-CoA + Butanoyl-CoA ⇌ 3-Oxohexanoyl-CoA + CoA in the cytosol. Acetyl-CoA C-acyltransferase (butanoyl-CoA) (r) (EC 2.3.1.9), encoded by WP_046008675.1 or WP_046009704.1 or WP_046010134.1.
- Acetyl-CoA + Hexanoyl-CoA (n-C6:0CoA) ⇌ 3-Oxooctanoyl-CoA + CoA in the cytosol. Acetyl-CoA C-acyltransferase (hexanoyl-CoA) (r) (EC 2.3.1.9), encoded by WP_046008675.1 or WP_046009704.1 or WP_046010134.1.
- Acetyl-CoA + Octanoyl-CoA (n-C8:0CoA) ⇌ 3-Oxodecanoyl-CoA + CoA in the cytosol. Acetyl-CoA C-acyltransferase (octanoyl-CoA) (r) (EC 2.3.1.9), encoded by WP_046008675.1 or WP_046009704.1 or WP_046010134.1.
- 3-Oxodecanoyl-CoA + H+ + NADH ⇌ (S)-3-Hydroxydecanoyl-CoA + NAD+ in the cytosol. 3-hydroxyacyl-CoA dehydrogenase (3-oxodecanoyl-CoA) (EC 1.1.1.35), no gene assigned.
- (S)-3-Hydroxydecanoyl-CoA ⇌ Trans-Dec-2-enoyl-CoA + H2O in the cytosol. 3-hydroxyacyl-CoA dehydratase (3-hydroxydecanoyl-CoA) (EC 4.2.1.74), encoded by WP_046007989.1 or WP_046007992.1 or WP_046008793.1 or WP_046009236.1 or WP_046010920.1 or WP_052718031.1.
- Decanoyl-CoA (n-C10:0CoA) + FAD ⇌ Trans-Dec-2-enoyl-CoA + FADH2 in the cytosol. Acyl-CoA dehydrogenase (decanoyl-CoA) (EC 1.3.99.3), encoded by WP_046007836.1 or WP_046008268.1 or WP_046008858.1 or WP_046010131.1 or WP_046010136.1.
- (S)-3-Hydroxydecanoyl-CoA + NAD+ → 3-Oxodecanoyl-CoA + H+ + NADH in the cytosol. 3-hydroxyacyl-CoA dehydrogenase (3-oxodecanoyl-CoA) (EC 1.1.1.35), encoded by WP_046010133.1 or WP_046010920.1 or WP_084687664.1.
- Acetyl-CoA + Dodecanoyl-CoA (n-C12:0CoA) ⇌ 3-Oxotetradecanoyl-CoA + CoA in the cytosol. Acetyl-CoA C-acyltransferase (dodecanoyl-CoA) (r) (EC 2.3.1.9), encoded by WP_046008675.1 or WP_046009704.1 or WP_046010134.1.
- Acetyl-CoA + Tetradecanoyl-CoA (n-C14:0CoA) ⇌ 3-Oxohexadecanoyl-CoA + CoA in the cytosol. Acetyl-CoA C-acyltransferase (tetradecanoyl-CoA) (r) (EC 2.3.1.9), encoded by WP_046008675.1 or WP_046009704.1 or WP_046010134.1.
- 3-Oxooctadecanoyl-CoA + CoA ⇌ Acetyl-CoA + Palmitoyl-CoA (n-C16:0CoA) in the cytosol. Acetyl-CoA acyltransferase (hexadecanoyl-CoA), (r), encoded by WP_046008675.1 or WP_046009704.1 or WP_046010134.1.
- Acetyl-CoA + ATP + Bicarbonate → ADP + H+ + Malonyl-CoA + Phosphate in the cytosol. Acetyl-CoA carboxylase (EC 6.4.1.2), no gene assigned.
- Acyl carrier protein + Malonyl-CoA ⇌ CoA + Malonyl-[acyl-carrier protein] in the cytosol. Malonyl-CoA-ACP transacylase (EC 2.3.1.86), encoded by WP_046009146.1 or (WP_046009144.1 and WP_046009146.1).
- Acetoacetyl-ACP + 14 H+ + 4 Malonyl-[acyl-carrier protein] + 10 NADPH → 4 Acyl carrier protein + 4 CO2 + Dodecanoyl-ACP (n-C12:0ACP) + 5 H2O + 10 NADP+ in the cytosol. Fatty acid biosynthesis (n-C12:0), encoded by (WP_046008865.1 and WP_046009145.1 and WP_046009177.1 and WP_046010425.1) or (WP_046009143.1 and WP_046009145.1 and WP_046009177.1 and WP_046010425.1).
- Acyl carrier protein + Acetyl-CoA ⇌ Acetyl-ACP + CoA in the cytosol. Acetyl-CoA ACP transacylase (EC 2.3.1.86), encoded by WP_046008865.1 or WP_046010172.1 or (WP_046009144.1 and WP_046010172.1).
- Acetyl-ACP + H+ + Malonyl-[acyl-carrier protein] → Acyl carrier protein + Acetoacetyl-ACP + CO2 in the cytosol. Beta-ketoacyl-ACP synthase (EC 2.3.1.86), encoded by WP_046008865.1 or WP_046009143.1.
- Acetoacetyl-ACP + 17 H+ + 5 Malonyl-[acyl-carrier protein] + 12 NADPH → 5 Acyl carrier protein + 5 CO2 + 6 H2O + Myristoyl-ACP (n-C14:0ACP) + 12 NADP+ in the cytosol. Fatty acid biosynthesis (n-C14:0), encoded by (WP_046008865.1 and WP_046009145.1 and WP_046009177.1 and WP_046010425.1) or (WP_046009143.1 and WP_046009145.1 and WP_046009177.1 and WP_046010425.1).
- Glycerol 3-phosphate + 0.14 Cis-hexadec-9-enoyl-[acyl-carrier protein] (n-C16:1) + 0.04 Myristoyl-ACP (n-C14:0ACP) + Cis-octadec-11-enoyl-[acyl-carrier protein] (n-C18:1) + 0.72 Palmitoyl-ACP (n-C16:0ACP) + 0.1 Cis-tetradec-7-enoyl-[acyl-carrier protein] (n-C14:1) → 2 Acyl carrier protein + 0.02 Phosphatidate (E.coli) in the cytosol. Phosphatidic acid synthase (Ecoli), no gene assigned.
- CTP + H+ + 0.02 Phosphatidate (E.coli) ⇌ Diphosphate + 0.02 CDPdiacylglycerol (E coli) in the cytosol. CDP-Diacylglycerol synthetase (Ecoli), encoded by WP_046008350.1.
- Glycerol 3-phosphate + 0.02 CDPdiacylglycerol (E coli) ⇌ CMP + H+ + 0.02 Phosphatidylglycerophosphate (Ecoli) in the cytosol. Phosphatidylglycerol synthase (Ecoli), encoded by WP_046009051.1.
- H2O + 0.02 Phosphatidylglycerophosphate (Ecoli) → Phosphate + 0.02 Phosphatidylglycerol (Ecoli) in the cytosol. Phosphatidylglycerol phosphate phosphatase (Ecoli) (EC 3.1.3.27), encoded by WP_046010426.1.
- Acetoacetyl-ACP + 20 H+ + 6 Malonyl-[acyl-carrier protein] + 14 NADPH → 6 Acyl carrier protein + 6 CO2 + 7 H2O + 14 NADP+ + Palmitoyl-ACP (n-C16:0ACP) in the cytosol. Fatty acid biosynthesis (n-C16:0), encoded by (WP_046008865.1 and WP_046009145.1 and WP_046009177.1 and WP_046010425.1) or (WP_046009143.1 and WP_046009145.1 and WP_046009177.1 and WP_046010425.1).
- Dodecanoyl-ACP (n-C12:0ACP) + 2 H+ + Malonyl-[acyl-carrier protein] + NADPH → (R)-3-Hydroxytetradecanoyl-[acyl-carrier protein] + Acyl carrier protein + CO2 + NADP+ in the cytosol. 3-hydroxy-myristoyl-ACP synthesis, encoded by (WP_046008865.1 and WP_046009145.1) or (WP_046009143.1 and WP_046009145.1).
- Acetyl-CoA + H+ + Malonyl-[acyl-carrier protein] → Acetoacetyl-ACP + CO2 + CoA in the cytosol. Beta-ketoacyl-ACP synthase (2) (EC 2.3.1.180), encoded by WP_046010172.1.
- H+ + Malonyl-[acyl-carrier protein] → Acetyl-ACP + CO2 in the cytosol. Malonyl-ACP decarboxylase (EC 4.1.1.87), encoded by WP_046008865.1.
- (S)-3-Hydroxyhexanoyl-CoA + NAD+ → 3-Oxohexanoyl-CoA + H+ + NADH in the cytosol. 3-hydroxyacyl-CoA dehydrogenase (3-oxohexanoyl-CoA) (EC 1.1.1.35), encoded by WP_046010133.1 or WP_046010920.1 or WP_084687664.1.
- (S)-3-Hydroxyoctanoyl-CoA + NAD+ → 3-Oxooctanoyl-CoA + H+ + NADH in the cytosol. 3-hydroxyacyl-CoA dehydrogenase (3-oxooctanoyl-CoA) (EC 1.1.1.35), encoded by WP_046010133.1 or WP_046010920.1 or WP_084687664.1.
- (S)-3-Hydroxydodecanoyl-CoA + NAD+ → 3-Oxododecanoyl-CoA + H+ + NADH in the cytosol. 3-hydroxyacyl-CoA dehydrogenase (3-oxododecanoyl-CoA) (EC 1.1.1.35), encoded by WP_046010133.1 or WP_046010920.1 or WP_084687664.1.
- 3-Oxododecanoyl-CoA + CoA → Acetyl-CoA + Decanoyl-CoA (n-C10:0CoA) in the cytosol. Acetyl-CoA C-acyltransferase (decanoyl-CoA) (r) (EC 2.3.1.9), encoded by WP_046008675.1 or WP_046009704.1 or WP_046010134.1.
- (S)-3-Hydroxytetradecanoyl-CoA + NAD+ → 3-Oxotetradecanoyl-CoA + H+ + NADH in the cytosol. 3-hydroxyacyl-CoA dehydrogenase (3-oxotetradecanoyl-CoA) (EC 1.1.1.35), encoded by WP_046010133.1 or WP_046010920.1 or WP_084687664.1.
- (S)-3-Hydroxyhexadecanoyl-CoA + NAD+ → 3-Oxohexadecanoyl-CoA + H+ + NADH in the cytosol. 3-hydroxyacyl-CoA dehydrogenase (3-oxohexadecanoyl-CoA) (EC 1.1.1.35), encoded by WP_046010133.1 or WP_046010920.1 or WP_084687664.1.
- (S)-3-Hydroxyoctadecanoyl-CoA + NAD+ → 3-Oxooctadecanoyl-CoA + H+ + NADH in the cytosol. 3-hydroxyacyl-CoA dehydrogenase (3-oxooctadecanoyl-CoA) (EC 1.1.1.35), encoded by WP_084687664.1.

Genes: WP_046008675.1, WP_046009704.1, WP_046010134.1, WP_046010369.1, WP_046007836.1, WP_046008268.1, WP_046008858.1, WP_046010131.1, WP_046010136.1, WP_046008865.1, WP_046010172.1, WP_046009144.1, WP_046009145.1, WP_046009177.1, WP_046010425.1, WP_046009143.1, WP_046007989.1, WP_046007992.1, WP_046008793.1, WP_046009236.1, WP_052718031.1, WP_084687664.1, WP_046008350.1, WP_046010920.1, WP_046010133.1, WP_046010395.1, WP_046009146.1, WP_046010426.1, WP_046009051.1